Efferocytosis - Methylocaldum marinum
KEGG pathway mmai04148
Organism: Methylocaldum marinum (Prokaryotes > Bacteria > other Gammaproteobacteria > Methylocaldum)
Derived from the reference map by orthology, which does not show that the pathway is active here.
Class: Cellular Processes > Transport and catabolism

Genes:
  sS8_2106: ubiquinol-cytochrome c reductase iron-sulfur subunit [K00411; EC 7.1.1.8]
